L-cysteine biosynthesis in Aphis craccivora

Class: Amino-acid biosynthesis. Proteins placed by automatic annotation (unreviewed entries).

Other members. Genes: FWK35_00026581 (A0A6G0Y023), FWK35_00002594 (A0A6G0ZIH5), FWK35_00002595 (A0A6G0ZIZ5)
